Pathway: Sulfur relay system - Rathayibacter oskolensis
KEGG pathway roe04122
Organism: Rathayibacter oskolensis (Prokaryotes > Bacteria > Actinomycetota > Rathayibacter)
Projected from a reference pathway through KEGG orthologs, so not all of it need apply to this organism.
Class: Genetic Information Processing > Folding, sorting and degradation

Genes:
  Q0F99_14205: rhodanese-like domain-containing protein [K01011; EC 2.8.1.1, 2.8.1.2]
  Q0F99_19540: HesA/MoeB/ThiF family protein [K21147; EC 2.7.7.80, 2.7.7.-, 2.8.1.11, 2.8.1.-]
  moaC (Q0F99_19560): cyclic pyranopterin monophosphate synthase MoaC [K03637; EC 4.6.1.17]
